Protein biosynthesis > organelle machinery > plastidial ribosome > small ribosomal subunit proteome > component psRPS4
Ceratophyllum demersum, MapMan bin assignment (PLAZA 5.0)

Identifier: 17.7.2.2.4
Parent bin: Protein biosynthesis > organelle machinery > plastidial ribosome > small ribosomal subunit proteome

Genes assigned to this bin (1):
- CDE08G0454
